A KEGG organism pathway
Organism: Shewanella halifaxensis (Prokaryotes > Bacteria > other Gammaproteobacteria > Shewanella)
Derived from the reference map by orthology, which does not show that the pathway is active here.

## Reaction sequence 1
1) D-Erythrose 4-phosphate <=> 4-Phospho-D-erythronate. D-Erythrose 4-phosphate + NAD+ + H2O <=> 4-Phospho-D-erythronate + NADH + H+ (R01825, EC 1.2.1.72). Catalysed by D-erythrose 4-phosphate dehydrogenase: Shal_0845.
2) 4-Phospho-D-erythronate <=> 2-Oxo-3-hydroxy-4-phosphobutanoate. 4-Phospho-D-erythronate + NAD+ <=> 2-Oxo-3-hydroxy-4-phosphobutanoate + NADH + H+ (R04210, EC 1.1.1.290). Catalysed by erythronate-4-phosphate dehydrogenase: Shal_2644.
3) 2-Oxo-3-hydroxy-4-phosphobutanoate <=> O-Phospho-4-hydroxy-L-threonine. O-Phospho-4-hydroxy-L-threonine + 2-Oxoglutarate <=> 2-Oxo-3-hydroxy-4-phosphobutanoate + L-Glutamate (R05085, EC 2.6.1.52). Catalysed by phosphoserine aminotransferase: Shal_2041.
4) O-Phospho-4-hydroxy-L-threonine => 2-Amino-3-oxo-4-phosphonooxybutyrate. O-Phospho-4-hydroxy-L-threonine + NAD+ <=> 2-Amino-3-oxo-4-phosphonooxybutyrate + NADH + H+ (R05681, EC 1.1.1.262). Catalysed by 4-hydroxythreonine-4-phosphate dehydrogenase: Shal_0916.
5) 2-Amino-3-oxo-4-phosphonooxybutyrate => 3-Amino-2-oxopropyl phosphate. 2-Amino-3-oxo-4-phosphonooxybutyrate <=> 3-Amino-2-oxopropyl phosphate + CO2 (R07406, EC 1.1.1.262). Catalysed by 4-hydroxythreonine-4-phosphate dehydrogenase: Shal_0916.
6) 3-Amino-2-oxopropyl phosphate => Pyridoxine phosphate. 3-Amino-2-oxopropyl phosphate + 1-Deoxy-D-xylulose 5-phosphate <=> Pyridoxine phosphate + Orthophosphate + 2 H2O (R05838, EC 2.6.99.2). Catalysed by pyridoxine 5-phosphate synthase: Shal_1086.
7) Pyridoxine phosphate => Pyridoxal phosphate. Pyridoxine phosphate + Oxygen <=> Hydrogen peroxide + Pyridoxal phosphate (R00278, EC 1.4.3.5). Catalysed by pyridoxamine 5'-phosphate oxidase: Shal_1806.

## Further reactions
O-Phospho-4-hydroxy-L-threonine => 4-Hydroxy-L-threonine. O-Phospho-4-hydroxy-L-threonine + H2O <=> 4-Hydroxy-L-threonine + Orthophosphate (R05086, EC 4.2.3.1). Catalysed by threonine synthase: Shal_1116.
Pyridoxal => Pyridoxal phosphate. ATP + Pyridoxal <=> ADP + Pyridoxal phosphate (R00174, EC 2.7.1.35). Catalysed by pyridoxine kinase: Shal_0356.
Pyridoxine <=> Pyridoxal. Pyridoxine + Oxygen <=> Pyridoxal + Hydrogen peroxide (R01711, EC 1.4.3.5). Catalysed by pyridoxamine 5'-phosphate oxidase: Shal_1806.
Pyridoxine => Pyridoxine phosphate. ATP + Pyridoxine <=> ADP + Pyridoxine phosphate (R01909, EC 2.7.1.35). Catalysed by pyridoxine kinase: Shal_0356.
Pyridoxamine phosphate => Pyridoxal phosphate. Pyridoxamine phosphate + H2O + Oxygen <=> Pyridoxal phosphate + Ammonia + Hydrogen peroxide (R00277, EC 1.4.3.5). Catalysed by pyridoxamine 5'-phosphate oxidase: Shal_1806.
Pyridoxamine <=> Pyridoxal. Pyridoxamine + H2O + Oxygen <=> Pyridoxal + Ammonia + Hydrogen peroxide (R01710, EC 1.4.3.5). Catalysed by pyridoxamine 5'-phosphate oxidase: Shal_1806.
Pyridoxamine => Pyridoxamine phosphate. ATP + Pyridoxamine <=> ADP + Pyridoxamine phosphate (R02493, EC 2.7.1.35). Catalysed by pyridoxine kinase: Shal_0356.

The pathway described above: Vitamin B6 metabolism - Shewanella halifaxensis
KEGG pathway shl00750
Class: Metabolism > Metabolism of cofactors and vitamins

## Modules complete in this genome
Pyridoxal phosphate biosynthesis, erythrose-4P => pyridoxal-P (M00124)
